Organism: Oryza sativa Japonica Group
Source: MapMan bin assignment (MapMan store resource 541)

Genes assigned to this bin (1):
- LOC4338815 (uncharacterized LOC4338815)

MapMan bin: Coenzyme metabolism > chlorophyll metabolism > chlorophyll catabolism > chlorophyll dephytylase (CLD)
Identifier: 7.13.2.2
Parent bin: Coenzyme metabolism > chlorophyll metabolism > chlorophyll catabolism
